# Lipid metabolism > phytosterol biosynthesis > phytosterol C4-demethylation complex

Organism: Ceratophyllum demersum
Source: MapMan bin assignment (PLAZA 5.0)

Lipid metabolism > phytosterol biosynthesis > phytosterol C4-demethylation complex > methylsterol monooxygenase component SMO1 (5):
- CDE02G4045
- CDE04G1807
- CDE12G0383
- CDE12G0628
- CDE12G0900

Lipid metabolism > phytosterol biosynthesis > phytosterol C4-demethylation complex > methylsterol monooxygenase component SMO2 (2):
CDE02G0769, CDE04G1412

Lipid metabolism > phytosterol biosynthesis > phytosterol C4-demethylation complex > 3-beta hydroxysteroid dehydrogenase component CSD (2):
CDE06G0271, CDE07G1582

Lipid metabolism > phytosterol biosynthesis > phytosterol C4-demethylation complex > sterone ketoreductase component SKR (1):
- CDE10G0767

Identifier: 5.5.2
Parent bin: Lipid metabolism > phytosterol biosynthesis
Child terms with annotated genes: Lipid metabolism > phytosterol biosynthesis > phytosterol C4-demethylation complex > methylsterol monooxygenase component SMO1 (5); Lipid metabolism > phytosterol biosynthesis > phytosterol C4-demethylation complex > methylsterol monooxygenase component SMO2 (2); Lipid metabolism > phytosterol biosynthesis > phytosterol C4-demethylation complex > 3-beta hydroxysteroid dehydrogenase component CSD (2); Lipid metabolism > phytosterol biosynthesis > phytosterol C4-demethylation complex > sterone ketoreductase component SKR (1)
